DNA damage response > homologous recombination repair (HR) > DNA resection MRE11-RAD50-NBS1 (MRN) complex > component RAD50
Pisum sativum, MapMan bin assignment (PLAZA 5.0)

Identifier: 14.3.3.2
Parent bin: DNA damage response > homologous recombination repair (HR) > DNA resection MRE11-RAD50-NBS1 (MRN) complex

Genes assigned to this bin (1):
- Psat5g100040
